L-cysteine biosynthesis in Dorea phocaeensis

Class: Amino-acid biosynthesis. Proteins placed by automatic annotation (unreviewed entries).

Sub-pathway: L-cysteine from L-serine
Step 1 of 2: serine O-acetyltransferase (EC 2.3.1.30). Genes: cysE (G5A66_01840, A0A850HH49)
  L-serine + acetyl-CoA = O-acetyl-L-serine + CoA [RHEA:24560]
Step 2 of 2: cysteine synthase (EC 2.5.1.47). Genes: cysK (G5A66_08045, A0A850HH66), cysK (G5A66_03890, A0A850HIE8)
  O-acetyl-L-serine + hydrogen sulfide = L-cysteine + acetate [RHEA:14829]
